ABC transporters - Thalassospira indica
KEGG pathway tii02010
Organism: Thalassospira indica (Prokaryotes > Bacteria > Alphaproteobacteria > Thalassospira)
Derived from the reference map by orthology, which does not show that the pathway is active here.
Only part of this genome's gene assignments is listed here.
Class: Environmental Information Processing > Membrane transport

The ATP-binding cassette (ABC) transporters form one of the largest known protein families, and are widespread in bacteria, archaea, and eukaryotes. They couple ATP hydrolysis to active transport of a wide variety of substrates such as ions, sugars, lipids, sterols, peptides, proteins, and drugs. The structure of a prokaryotic ABC transporter usually consists of three components; typically two integral membrane proteins each having six transmembrane segments, two peripheral proteins that bind and hydrolyze ATP, and a periplasmic (or lipoprotein) substrate-binding protein. Many of the genes for the three components form operons as in fact observed in many bacterial and archaeal genomes. On the other hand, in a typical eukaryotic ABC transporter, the membrane spanning protein and the ATP-binding protein are fused, forming a multi-domain protein with the membrane-spanning domain (MSD) and the nucleotide-binding domain (NBD).

## Interactions and regulation (reference wiring, genes placed by orthology)
- Sulfate/Thiosulfate is linked to the complex of cysA + cysW + cysT (relation type not given).
- Orthophosphate is linked to the complex of DY252_03955 [pstB] + pstA + pstC (relation type not given).
- Nitrate/Nitrite/Cyanate is linked to the complex of DY252_04175 [nrtC] + ntrB (relation type not given).
- Orthophosphoric monoester is linked to the complex of phnC + phnE + phnD (relation type not given).
- Alkanesulfonate is linked to the complex of DY252_07585 [ssuB] + ssuC + DY252_07600 [ssuA] (relation type not given).
- 4-Amino-5-hydroxymethyl-2-methylpyrimidine/N-Formyl-4-amino-5-aminomethyl-2-methylpyrimidine is linked to DY252_11065 [thiZ] (relation type not given).
- Spermidine/Putrescine is linked to DY252_04705 [potA] group (DY252_04705 [potA], DY252_07890 [potA], DY252_13800 [potA], DY252_17300 [potA]) (relation type not given).
- Fe3+ is linked to the complex of DY252_00550 [afuC]/DY252_12150 [afuC]/DY252_15630 [afuC] + DY252_11470 [afuA] (relation type not given).
- Molybdate is linked to modC (relation type not given).
- L-Amino acid is linked to the complex of DY252_11855 [aapP] + DY252_11860 [aapM] (relation type not given).
- Lipoprotein is linked to DY252_13390 [lolC_E_F] (relation type not given).
- Putrescine is linked to the complex of potA + DY252_10205 [potH] (relation type not given).
- L-Arginine/L-Ornithine is linked to the complex of DY252_12375 [aotP] + DY252_12365 [aotQ] (relation type not given).
- Lipopolysaccharide is linked to the complex of lptB + lptG + lptF (relation type not given).
- Heme is linked to the complex of ccmA + ccmB (relation type not given).
- Maltose/Maltodextrin is linked to ugpC (relation type not given).
- Betaine/Choline/L-Proline is linked to choV/DY252_11440 [proV] (relation type not given).
- Galactose oligosaccharide/Cyclomaltodextrin/Maltodextrin is linked to ugpC (relation type not given).
- L-Valine/L-Leucine/L-Isoleucine is linked to the complex of DY252_07865 [livF] group (DY252_07865 [livF], DY252_12915 [livF], DY252_19015 [livF], DY252_19370 [livF]) + DY252_07860 [livG] group (DY252_07860 [livG], DY252_14650 [livG], DY252_18930 [livG], DY252_19365 [livG]) + livM + DY252_04535 [livK] (relation type not given).
- Melibiose/Raffinose/Isomaltotriose is linked to ugpC (relation type not given).
- Mannitol/D-Sorbitol is linked to ugpC (relation type not given).
- D-Methionine is linked to the complex of DY252_09325 [metN] + DY252_09335 [metQ] (relation type not given).
- Urea is linked to the complex of urtE + urtD + urtC + urtB + urtA (relation type not given).
- Sucrose/Maltose/alpha,alpha-Trehalose is linked to ugpC (relation type not given).
- Oligopeptide is linked to the complex of DY252_07115 [oppD] + oppC + oppB (relation type not given).
- Dipeptide/Heme/5-Aminolevulinate is linked to the complex of DY252_18085 [dppF] + DY252_18080 [dppD] + DY252_18065 [dppA] (relation type not given).
- alpha,alpha-Trehalose/Maltose is linked to ugpC (relation type not given).
- Cellobiose is linked to ugpC (relation type not given).
- alpha-1,5-L-Arabinobiose/alpha-1,5-L-Arabinotriose/alpha-1,5-L-Arabinotetraose is linked to ugpC (relation type not given).
- Chitobiose is linked to ugpC (relation type not given).
- Phospholipid is linked to the complex of DY252_15285 [mlaF] + DY252_15280 [mlaE] + mlaD (relation type not given).
- Fe(III)hydroxamate is linked to the complex of DY252_16265 [fhuD] + fhuB + DY252_16255 [fhuC] (relation type not given).
- D-Glucose/D-Mannose is linked to the complex of ugpC + DY252_13635 [gtsC] (relation type not given).
- Adenosine/Inosine/Uridine is linked to the complex of DY252_19680 [bmpA] + DY252_19695 [nupC] + DY252_03170 [nupA]/DY252_11815 [nupA] (relation type not given).
- Zinc cation is linked to znuC (relation type not given).
- Zinc cation/Manganese/Fe2+ is linked to DY252_04905 [troB] (relation type not given).
- D-Xylose is linked to the complex of DY252_08005 [xylG] + xylF (relation type not given).
- AI-2/D-Ribose/D-Xylose is linked to the complex of DY252_06030 [rbsA] group (DY252_06030 [rbsA], DY252_12555 [rbsA], DY252_18820 [rbsA], DY252_19325 [rbsA]) + DY252_06015 [rbsB] group (DY252_06015 [rbsB], DY252_06025 [rbsB], DY252_12560 [rbsB], DY252_18810 [rbsB], DY252_19330 [rbsB]) (relation type not given).
- D-Galactofuranose is linked to DY252_14195 [ytfR] (relation type not given).
- Cobalt ion is linked to the complex of cbiQ + cbiM + DY252_12010 [cbiO] (relation type not given).
- Nickel is linked to the complex of cbiQ + cbiM + DY252_12010 [cbiO] (relation type not given).
- Biotin is linked to the complex of DY252_03305 [bioM] + DY252_03300 [bioY] (relation type not given).
- D-Fructose is linked to DY252_05130 [frcA] (relation type not given).
- D-Rhamnose is linked to the complex of DY252_00225 [rhaP] + rhaS (relation type not given).
- Biotin is linked to DY252_03300 [bioY] (relation type not given).
- sn-Glycerol 3-phosphate is linked to DY252_12280 [ugpC]/DY252_17115 [ugpC] (relation type not given).
- Glycerol is linked to the complex of DY252_16035 [glpS] + DY252_16040 [glpT] (relation type not given).

## Genes
- DY252_07860: ABC transporter ATP-binding protein [K01995]
- DY252_14650: ABC transporter ATP-binding protein [K01995]
- DY252_18930: ATP-binding cassette domain-containing protein [K01995]
- DY252_19365: ABC transporter ATP-binding protein [K01995]
- DY252_07865: ABC transporter ATP-binding protein [K01996]
- DY252_12915: ABC transporter ATP-binding protein [K01996]
- DY252_19015: ABC transporter ATP-binding protein [K01996]
- DY252_19370: ATP-binding cassette domain-containing protein [K01996]
- livM (DY252_12925): high-affinity branched-chain amino acid ABC transporter permease LivM [K01998]
- DY252_04535: branched-chain amino acid ABC transporter substrate-binding protein [K01999]
- DY252_11440: glycine betaine\/L-proline ABC transporter ATP-binding protein [K02000; EC 7.6.2.9]
- choV (DY252_13770): choline ABC transporter ATP-binding protein [K02000; EC 7.6.2.9]
- DY252_12010: ABC transporter ATP-binding protein [K02006]
- cbiM (DY252_11995): cobalt/nickel transport system permease protein [K02007]
- cbiQ (DY252_12005): cobalt/nickel transport system permease protein [K02008]
- DY252_00550: ABC transporter ATP-binding protein [K02010; EC 7.2.2.7]
- DY252_12150: ABC transporter ATP-binding protein [K02010; EC 7.2.2.7]
- DY252_15630: ABC transporter ATP-binding protein [K02010; EC 7.2.2.7]
- DY252_11470: iron ABC transporter substrate-binding protein [K02012]
- modC (DY252_06255): molybdenum ABC transporter ATP-binding protein [K02017; EC 7.3.2.5]
- DY252_03955: phosphate ABC transporter ATP-binding protein [K02036; EC 7.3.2.1]
- pstC (DY252_03945): phosphate transport system permease protein [K02037]
- pstA (DY252_03950): phosphate transport system permease protein [K02038]
- phnC (DY252_18125): phosphonate ABC transporter ATP-binding protein [K02041; EC 7.3.2.2]
- phnC (DY252_19215): phosphonate ABC transporter ATP-binding protein [K02041; EC 7.3.2.2]
- phnC (DY252_20590): phosphonate ABC transporter ATP-binding protein [K02041; EC 7.3.2.2]
- phnE (DY252_18130): phosphonate transport system permease protein [K02042]
- phnE (DY252_18135): phosphonate transport system permease protein [K02042]
- phnE (DY252_19225): phosphonate transport system permease protein [K02042]
- phnE (DY252_20580): phosphonate transport system permease protein [K02042]
- phnD (DY252_18120): phosphonate transport system substrate-binding protein [K02044]
- phnD (DY252_19220): phosphonate transport system substrate-binding protein [K02044]
- phnD (DY252_20585): phosphonate transport system substrate-binding protein [K02044]
- cysA (DY252_07555): sulfate ABC transporter ATP-binding protein [K02045; EC 7.3.2.3]
- cysT (DY252_07545): sulfate/thiosulfate transport system permease protein [K02046]
- cysW (DY252_07550): sulfate/thiosulfate transport system permease protein [K02047]
- DY252_15285: ABC transporter ATP-binding protein [K02065]
- DY252_15280: ABC transporter permease [K02066]
- mlaD (DY252_10560): phospholipid/cholesterol/gamma-HCH transport system substrate-binding protein [K02067]
- DY252_09325: ATP-binding cassette domain-containing protein [K02071]
- DY252_09335: MetQ/NlpA family ABC transporter substrate-binding protein [K02073]
- ccmA (DY252_04485): heme ABC exporter ATP-binding protein CcmA [K02193; EC 7.6.2.5]
- ccmB (DY252_04480): heme exporter protein B [K02194]
- ccmD (DY252_04470): heme exporter protein D [K02196]
- DY252_03300: biotin transporter BioY [K03523]
- DY252_12280: sn-glycerol-3-phosphate import ATP-binding protein UgpC [K05816; EC 7.6.2.10]
- DY252_17115: ABC transporter ATP-binding protein [K05816; EC 7.6.2.10]
- lptB (DY252_01895): LPS export ABC transporter ATP-binding protein [K06861; EC 7.5.2.5]
- lptF (DY252_15180): lipopolysaccharide export system permease protein [K07091]
- DY252_19680: BMP family ABC transporter substrate-binding protein [K07335]
- DY252_13390: lipoprotein-releasing ABC transporter permease subunit [K09808]
- DY252_04070: cell division protein [K09811]
- ftsE (DY252_04075): cell division transport system ATP-binding protein [K09812]
- znuC (DY252_11145): zinc ABC transporter ATP-binding protein ZnuC [K09817; EC 7.2.2.20]
- DY252_11860: amino acid ABC transporter permease [K09971]
- DY252_11855: amino acid ABC transporter ATP-binding protein [K09972; EC 7.4.2.1]
- DY252_12365: ABC transporter permease [K10024]
- DY252_12375: ATP-binding cassette domain-containing protein [K10025; EC 7.4.2.1]
- ugpC (DY252_08715): sn-glycerol-3-phosphate ABC transporter ATP-binding protein UgpC [K10111; EC 7.5.2.-]
- ugpC (DY252_18875): sn-glycerol-3-phosphate ABC transporter ATP-binding protein UgpC [K10111; EC 7.5.2.-]
- ugpC (DY252_01165): multiple sugar transport system ATP-binding protein [K10112; EC 7.5.2.-]
- ugpC (DY252_05840): multiple sugar transport system ATP-binding protein [K10112; EC 7.5.2.-]
- ugpC (DY252_13640): multiple sugar transport system ATP-binding protein [K10112; EC 7.5.2.-]
- DY252_06015: sugar ABC transporter substrate-binding protein [K10439]
- DY252_06025: ABC transporter substrate-binding protein [K10439]
- DY252_12560: ribose ABC transporter substrate-binding protein [K10439]
- DY252_18810: ABC transporter substrate-binding protein [K10439]
- DY252_19330: transporter [K10439]
- DY252_06030: sugar ABC transporter ATP-binding protein [K10441; EC 7.5.2.7]
- DY252_12555: sugar ABC transporter ATP-binding protein [K10441; EC 7.5.2.7]
- DY252_18820: sugar ABC transporter ATP-binding protein [K10441; EC 7.5.2.7]
- DY252_19325: sugar ABC transporter ATP-binding protein [K10441; EC 7.5.2.7]
- xylF (DY252_08015): D-xylose transport system substrate-binding protein [K10543]
- DY252_08005: sugar ABC transporter ATP-binding protein [K10545; EC 7.5.2.10]
- DY252_15580: sugar ABC transporter ATP-binding protein [K10548; EC 7.5.2.-]
- DY252_05130: sugar ABC transporter ATP-binding protein [K10554]
- rhaS (DY252_00235): rhamnose transport system substrate-binding protein [K10559]
- DY252_00225: ABC transporter permease [K10560]
- DY252_14195: sugar ABC transporter ATP-binding protein [K10820; EC 7.5.2.9]
- DY252_16255: ABC transporter ATP-binding protein [K10829; EC 7.2.2.16]
- DY252_04705: ABC transporter ATP-binding protein [K11072; EC 7.6.2.11]
- DY252_07890: ABC transporter ATP-binding protein [K11072; EC 7.6.2.11]
- DY252_13800: ABC transporter ATP-binding protein [K11072; EC 7.6.2.11]
- DY252_17300: ABC transporter ATP-binding protein [K11072; EC 7.6.2.11]
- DY252_10205: ABC transporter permease subunit [K11075]
- potA (DY252_10210): polyamine ABC transporter ATP-binding protein [K11076; EC 7.6.2.16]
- DY252_18225: ABC transporter ATP-binding protein [K11085; EC 7.5.2.6]
- DY252_04905: metal ABC transporter ATP-binding protein [K11710; EC 7.2.2.5]
- lptG (DY252_15185): lipopolysaccharide export system permease protein [K11720]
- urtA (DY252_03230): urea transport system substrate-binding protein [K11959]
- urtB (DY252_03235): urea transport system permease protein [K11960]
- urtC (DY252_03240): urea transport system permease protein [K11961]
- urtD (DY252_03245): urea transport system ATP-binding protein [K11962]
- urtE (DY252_03250): urea transport system ATP-binding protein [K11963]
- DY252_18065: ABC transporter substrate-binding protein [K12368]
- DY252_18080: dipeptide ABC transporter ATP-binding protein [K12371]
- DY252_18085: ABC transporter ATP-binding protein [K12372]
- DY252_18445: peptidase domain-containing ABC transporter [K12541]
- DY252_18450: ATP-binding cassette domain-containing protein [K12541]
- yejB (DY252_02865): microcin C transport system permease protein [K13894]
- DY252_07600: sulfonate ABC transporter substrate-binding protein [K15553]
- ssuC (DY252_07590): sulfonate transport system permease protein [K15554]
- DY252_07585: ATP-binding cassette domain-containing protein [K15555; EC 7.6.2.14]
- ntrB (DY252_04170): nitrate/nitrite transport system permease protein [K15577]
- DY252_04175: ABC transporter ATP-binding protein [K15578; EC 7.3.2.4]
- oppB (DY252_07125): oligopeptide transport system permease protein [K15581]
- oppC (DY252_07120): oligopeptide transport system permease protein [K15582]
- DY252_07115: ABC transporter ATP-binding protein [K15583]
- DY252_11065: ABC transporter ATP-binding protein [K15600]
- DY252_03305: ATP-binding cassette domain-containing protein [K16784; EC 7.6.2.-]
- DY252_13635: carbohydrate ABC transporter permease [K17317]
- DY252_16035: ABC transporter ATP-binding protein [K17324]
- DY252_16040: ABC transporter ATP-binding protein [K17325]
- DY252_05980: ABC transporter ATP-binding protein [K19340]
- DY252_16265: iron-siderophore ABC transporter substrate-binding protein [K23227]
- fhuB (DY252_16270): ferric hydroxamate transport system permease protein [K23228]
- DY252_19695: ABC transporter permease [K23536]
- DY252_03170: ABC transporter ATP-binding protein [K23537]
- DY252_11815: ABC transporter ATP-binding protein [K23537]
